# Fructose and mannose metabolism - Pseudomonas cucumis
KEGG pathway pcuc00051
Organism: Pseudomonas cucumis (Prokaryotes > Bacteria > other Gammaproteobacteria > Pseudomonas)
Projected from a reference pathway through KEGG orthologs, so not all of it need apply to this organism.
Only part of this genome's gene assignments is listed here.
Class: Metabolism > Carbohydrate metabolism

[GDP-D-Rha biosynthesis, GDP-Man => GDP-D-Rha (module M01018, complete in this genome)]
1. GDP-mannose => GDP-4-dehydro-6-deoxy-D-mannose. GDP-mannose <=> GDP-4-dehydro-6-deoxy-D-mannose + H2O (R00888, EC 4.2.1.47). Catalysed by GDPmannose 4,6-dehydratase: gmd (PSH97_28265).
2. GDP-4-dehydro-6-deoxy-D-mannose <=> GDP-6-deoxy-D-mannose. GDP-6-deoxy-D-mannose + NAD+ <=> GDP-4-dehydro-6-deoxy-D-mannose + NADH + H+ (R03397, EC 1.1.1.281). Catalysed by GDP-4-dehydro-6-deoxy-D-mannose reductase: PSH97_28260. Alternatively: GDP-6-deoxy-D-mannose + NADP+ <=> GDP-4-dehydro-6-deoxy-D-mannose + NADPH + H+ (R03399, EC 1.1.1.281). Catalysed by GDP-4-dehydro-6-deoxy-D-mannose reductase: PSH97_28260.

[GDP-Man biosynthesis, Fru-6P => GDP-Man (module M01000, partly present)]
1. D-Fructose 6-phosphate <=> D-Mannose 6-phosphate. D-Mannose 6-phosphate <=> D-Fructose 6-phosphate (R00772, EC 5.3.1.8). Catalysed by mannose-1-phosphate guanylyltransferase / mannose-6-phosphate isomerase: PSH97_04585, PSH97_28270.
2. D-Mannose 6-phosphate <=> D-Mannose 1-phosphate. Reaction R01818.
3. D-Mannose 1-phosphate => GDP-mannose. GTP + D-Mannose 1-phosphate <=> Diphosphate + GDP-mannose (R00885, EC 2.7.7.13). Catalysed by mannose-1-phosphate guanylyltransferase / mannose-6-phosphate isomerase: PSH97_04585, PSH97_28270.

[Further reactions]
D-Fructose => D-Fructose 6-phosphate. ATP + D-Fructose <=> ADP + D-Fructose 6-phosphate (R00760, EC 2.7.1.4). Catalysed by fructokinase: PSH97_13730.
D-Fructose 1,6-bisphosphate => D-Fructose 6-phosphate. D-Fructose 1,6-bisphosphate + H2O <=> D-Fructose 6-phosphate + Orthophosphate (R00762, EC 3.1.3.11). Catalysed by fructose-1,6-bisphosphatase I: PSH97_01640.
D-Fructose 1,6-bisphosphate <=> D-Glyceraldehyde 3-phosphate. D-Fructose 1,6-bisphosphate <=> Glycerone phosphate + D-Glyceraldehyde 3-phosphate (R01068, EC 4.1.2.13). Catalysed by fructose-bisphosphate aldolase, class II: fba (PSH97_26040).
D-Glyceraldehyde 3-phosphate <=> Glycerone phosphate (R01015, EC 5.3.1.1). Catalysed by triosephosphate isomerase (TIM): tpiA (PSH97_03670).
D-Fructose 1-phosphate <=> Glycerone phosphate + D-Glyceraldehyde (R02568, EC 4.1.2.13). Catalysed by fructose-bisphosphate aldolase, class II: fba.
D-Fructose 1-phosphate => D-Fructose 1,6-bisphosphate. ATP + D-Fructose 1-phosphate <=> ADP + D-Fructose 1,6-bisphosphate (R13203, EC 2.7.1.56). Catalysed by 1-phosphofructokinase: pfkB (PSH97_03785).
D-Fructose => D-Fructose 1-phosphate. Protein N(pi)-phospho-L-histidine + D-Fructose <=> Protein histidine + D-Fructose 1-phosphate (R03232, EC 2.7.1.202). Catalysed by fructose PTS system EIIBC or EIIC component: PSH97_03790.
GDP-mannose => GDP-D-mannuronate. GDP-mannose + H2O + 2 NAD+ <=> GDP-D-mannuronate + 2 NADH + 2 H+ (R00880, EC 1.1.1.132). Catalysed by GDP-mannose 6-dehydrogenase: PSH97_04640.
GDP-D-mannuronate => (beta-D-Mannuronate)n. GDP-D-mannuronate + (beta-D-Mannuronate)n <=> (beta-D-Mannuronate)n + GDP (R08692, EC 2.4.1.33). Catalysed by mannuronan synthase: alg8 (PSH97_04635); mannuronan synthase: PSH97_04630.
(beta-D-Mannuronate)n <=> (Alginate)n (R08693, EC 5.1.3.37). Catalysed by mannuronan 5-epimerase: algG (PSH97_04615).
(Alginate)n <=> Oligouronide with 4-deoxy-alpha-L-erythro-hex-4-enopyranuronosyl group (R03706, EC 4.2.2.3). Catalysed by poly(beta-D-mannuronate) lyase: PSH97_04605.
D-Sorbitol <=> D-Fructose. D-Sorbitol + NAD+ <=> D-Fructose + NADH + H+ (R00875, EC 1.1.1.-). Catalysed by galactitol 2-dehydrogenase / sorbitol dehydrogenase: PSH97_15100.
Mannitol <=> D-Fructose. Mannitol + NAD+ <=> D-Fructose + NADH + H+ (R00868, EC 1.1.1.67). Catalysed by mannitol 2-dehydrogenase: PSH97_13740.
D-Mannitol 1-phosphate <=> Mannitol. D-Mannitol 1-phosphate + H2O <=> Mannitol + Orthophosphate (R02167, EC 3.1.3.22). Catalysed by mannitol-1-/sugar-/sorbitol-6-phosphatase: PSH97_17405.

[Modules complete in this genome]
GDP-D-Rha biosynthesis, GDP-Man => GDP-D-Rha (M01018)
